Transferases: transferring phosphorus-containing groups (EC 2.7) in the metabolic network rhea_BUCAI of Buchnera aphidicola subsp. Acyrthosiphon pisum (strain APS) (Acyrthosiphon pisum symbiotic bacterium)

- homoserine kinase: ADP + O-phospho-L-homoserine + H(+) <=> ATP + L-homoserine [generic compartment 1]. Genes: BU193. EC 2.7.1.39
- NAD(+) kinase: ADP + NADP(+) + H(+) <=> NAD(+) + ATP [generic compartment 1]. Genes: BU185. EC 2.7.1.23
- pyruvate kinase: ADP + H(+) + phosphoenolpyruvate <=> ATP + pyruvate [generic compartment 1]. Genes: BU319. EC 2.7.1.40
- shikimate kinase: ADP + 3-phosphoshikimate + H(+) <=> ATP + shikimate [generic compartment 1]. Genes: BU539. EC 2.7.1.71
- thiamine-phosphate kinase: ADP + thiamine diphosphate <=> ATP + thiamine phosphate [generic compartment 1]. Genes: BU460. EC 2.7.4.16
- L-threonylcarbamoyladenylate synthase: hydrogencarbonate + ATP + L-threonine <=> diphosphate + L-threonylcarbamoyladenylate + H2O [generic compartment 1]. Genes: BU494. EC 2.7.7.87
- 4-(cytidine 5'-diphospho)-2-C-methyl-D-erythritol kinase: ADP + 4-CDP-2-C-methyl-D-erythritol 2-phosphate + H(+) <=> ATP + 4-CDP-2-C-methyl-D-erythritol [generic compartment 1]. Genes: BU170. EC 2.7.1.148
- 2-C-methyl-D-erythritol 4-phosphate cytidylyltransferase: CTP + H(+) + 2-C-methyl-D-erythritol 4-phosphate <=> diphosphate + 4-CDP-2-C-methyl-D-erythritol [generic compartment 1]. Genes: BU420. EC 2.7.7.60
- holo-[acyl-carrier-protein] synthase: holo-[ACP] + adenosine 3',5'-bisphosphate <=> apo-[ACP] + CoA [generic compartment 1]. Genes: BU256. EC 2.7.8.7
- CCA tRNA nucleotidyltransferase: a tRNA precursor + 2 CTP + ATP <=> a tRNA with a 3' CCA end + 3 diphosphate [generic compartment 1]. Genes: BU061. EC 2.7.7.72
- DNA-directed RNA polymerase: RNA(n) + a ribonucleoside 5'-triphosphate <=> diphosphate + RNA(n+1) [generic compartment 1]. Genes: BU499 or BU034 or BU033. EC 2.7.7.6
- polyribonucleotide nucleotidyltransferase: RNA(n) + a ribonucleoside 5'-diphosphate <=> RNA(n+1) + phosphate [generic compartment 1]. Genes: BU373. EC 2.7.7.8
- DNA-directed DNA polymerase: diphosphate + DNA(n+1) <=> DNA(n) + a 2'-deoxyribonucleoside 5'-triphosphate [generic compartment 1]. Genes: BU238 or BU248 or BU481 or BU445 or BU354. EC 2.7.7.7
- phosphoenolpyruvate--protein phosphotransferase: L-histidyl-[protein] + phosphoenolpyruvate <=> N(pros)-phospho-L-histidyl-[protein] + pyruvate [generic compartment 1]. Genes: BU064. EC 2.7.3.9
- guanylate kinase: GMP + ATP <=> GDP + ADP [generic compartment 1]. Genes: BU434. EC 2.7.4.8
- nicotinate-nucleotide adenylyltransferase: deamido-NAD(+) + diphosphate <=> nicotinate beta-D-ribonucleotide + ATP + H(+) [generic compartment 1]. Genes: BU446. EC 2.7.7.18
- sulfate adenylyltransferase: adenosine 5'-phosphosulfate + diphosphate <=> ATP + H(+) + sulfate [generic compartment 1]. Genes: BU424 or BU423. EC 2.7.7.4
- UMP kinase: UDP + ADP <=> UMP + ATP [generic compartment 1]. Genes: BU233. EC 2.7.4.22
- ribose-phosphate diphosphokinase: alpha-D-ribofuranose 5-phosphate + ATP <=> 5-phospho-alpha-D-ribose 1-diphosphate + AMP + 3 H(+) [generic compartment 1]. Genes: BU169. EC 2.7.6.1
- adenylyl-sulfate kinase: adenosine 5'-phosphosulfate + ATP <=> 3'-phosphoadenylyl sulfate + ADP + H(+) [generic compartment 1]. Genes: BU422. EC 2.7.1.25
- pantetheine-phosphate adenylyltransferase: 3'-dephospho-CoA + diphosphate <=> ATP + H(+) + (R)-4'-phosphopantetheine [generic compartment 1]. Genes: BU583. EC 2.7.7.3
- dephospho-CoA kinase: 3'-dephospho-CoA + ATP <=> ADP + CoA + H(+) [generic compartment 1]. Genes: BU203. EC 2.7.1.24
- phosphoglycerate kinase: (2R)-3-phospho-glyceroyl phosphate + ADP <=> ATP + (2R)-3-phosphoglycerate [generic compartment 1]. Genes: BU450. EC 2.7.2.3
- UDP-N-acetylglucosamine diphosphorylase: UTP + N-acetyl-alpha-D-glucosamine 1-phosphate + H(+) <=> diphosphate + UDP-N-acetyl-alpha-D-glucosamine [generic compartment 1]. Genes: BU027. EC 2.7.7.23
- phospho-N-acetylmuramoyl-pentapeptide-transferase: UMP + di-trans,octa-cis-undecaprenyl diphospho-N-acetyl-alpha-D-muramoyl-L-alanyl-D-glutamyl-meso-2,6-diaminopimeloyl-D-alanyl-D-alanine <=> di-trans,octa-cis-undecaprenyl phosphate + UDP-N-acetyl-alpha-D-muramoyl-L-alanyl-gamma-D-glutamyl-meso-2,6-diaminopimeloyl-D-alanyl-D-alanine [generic compartment 1]. Genes: BU219. EC 2.7.8.13
- 6-phosphofructokinase: beta-D-fructose 6-phosphate + ATP <=> ADP + beta-D-fructose 1,6-bisphosphate + H(+) [generic compartment 1]. Genes: BU305. EC 2.7.1.11
- riboflavin kinase: ADP + FMN + H(+) <=> ATP + riboflavin [generic compartment 1]. Genes: BU150. EC 2.7.1.26
- FAD synthase: diphosphate + FAD <=> FMN + ATP + 4 H(+) [generic compartment 1]. Genes: BU150. EC 2.7.7.2
- acetylglutamate kinase: ADP + N-acetyl-L-glutamyl 5-phosphate <=> ATP + N-acetyl-L-glutamate [generic compartment 1]. Genes: BU049. EC 2.7.2.8
- aspartate kinase: ADP + 4-phospho-L-aspartate <=> L-aspartate + ATP [generic compartment 1]. Genes: BU194. EC 2.7.2.4
- acetate kinase: ADP + acetyl phosphate <=> ATP + acetate [generic compartment 1]. Genes: BU175. EC 2.7.2.1
- adenylate kinase: 2 ADP <=> AMP + ATP [generic compartment 1]. Genes: BU484. EC 2.7.4.3
- dTMP kinase: ADP + dTDP <=> ATP + dTMP [generic compartment 1]. Genes: BU353. EC 2.7.4.9
